Galactose metabolism - Oligella ureolytica
KEGG pathway oue00052
Organism: Oligella ureolytica (Prokaryotes > Bacteria > Betaproteobacteria > Oligella)
Genes are placed on KEGG's reference pathway by orthology. The organism may not use every step.
Class: Metabolism > Carbohydrate metabolism

[Reactions]
- D-Glucose 1-phosphate <=> UDP-glucose. UTP + D-Glucose 1-phosphate <=> Diphosphate + UDP-glucose (R00289, EC 2.7.7.9). Catalysed by UTP--glucose-1-phosphate uridylyltransferase: galU (I6G29_08765).
- D-Glucose 1-phosphate <=> alpha-D-Glucose 6-phosphate (R00959, EC 5.4.2.2). Catalysed by phosphomannomutase / phosphoglucomutase: I6G29_04545.
